Formaldehyde degradation in Aurantimonas endophytica

Class: One-carbon metabolism. Proteins placed by automatic annotation (unreviewed entries).

Sub-pathway: formate from formaldehyde (H(4)MPT route)
Step 3 of 5: methenyltetrahydromethanopterin cyclohydrolase (EC 3.5.4.27). Genes: mch (GGR03_002420, A0A7W6HDQ1)
  5,10-methenyl-5,6,7,8-tetrahydromethanopterin + H2O = N(5)-formyl-5,6,7,8-tetrahydromethanopterin + H(+) [RHEA:19053]
Step 4 of 5: formylmethanofuran--tetrahydromethanopterin N-formyltransferase (EC 2.3.1.101). Genes: ffsA (GGR03_002413, A0A7W6MPX0)
  N-formylmethanofuran + 5,6,7,8-tetrahydromethanopterin + H(+) = N(5)-formyl-5,6,7,8-tetrahydromethanopterin + methanofuran [RHEA:18061]
